Methylamine degradation in Paracoccus litorisediminis

Class: One-carbon metabolism. Proteins placed by automatic annotation (unreviewed entries).

Other members. Genes: GL300_14560 (A0A844HQK2), GL300_14440 (A0A844HS77)
